One subsystem of AGORA2 Escherichia hermannii NBRC 105704, a genome-scale metabolic model of Escherichia hermannii NBRC 105704, version 2.01: 31 reactions and 34 genes.

1. 1-Pyrroline-4-hydroxy-2-carboxylate aminohydrolase (decyclizing), EC 3.5.4.22
   1-Pyrroline-4-hydroxy-2-carboxylate + H2O + H+ <=> 2,5-Dioxopentanoate + Ammonium  (cytosol)
   Genes: g.24323.CDS.2541
   MetaNetX MNXR93752

2. 5-deoxyadenosine nuclosidase
   5-Deoxyadenosine + H2O => 5-deoxyribose + Adenine  (cytosol)

3. acetylornithine transaminase, EC 2.6.1.11
   N(2)-acetyl-L-ornithine + 2-Oxoglutarate <=> 2-acetamido-5-oxopentanoate + L-glutamate  (cytosol)
   Genes: 1115512.3.2797_7.peg
   MetaNetX MNXR30610

4. glutamate 5-kinase, EC 2.7.2.11
   ATP + L-glutamate => ADP + L-Glutamate 5-phosphate  (cytosol)
   Genes: 1115512.3.4015.peg
   MetaNetX MNXR32778

5. Glutamate-5-semialdehyde dehydrogenase, reversible, EC 1.2.1.41
   L-Glutamate 5-phosphate + H+ + NADPH <=> L-Glutamate 5-semialdehyde + NADP+ + phosphate  (cytosol)
   Genes: 1115512.3.4016.peg
   MetaNetX MNXR2454

6. ornithine transacetylase, EC 2.3.1.35
   N(2)-acetyl-L-ornithine + L-glutamate <=> N-acetyl-L-glutamate(2-) + Ornithine  (cytosol)
   Genes: 1115512.3.2206_17.peg or 1115512.3.2796_17.peg
   MetaNetX MNXR32051

7. putative succinylornthine synthesis (hypothetical reaction)
   Ornithine + Succinate => H2O + N2-Succinyl-L-ornithine  (cytosol)

8. Succinylornithine transaminase, EC 2.6.1.81
   2-Oxoglutarate + N2-Succinyl-L-ornithine => L-glutamate + N2-Succinyl-L-glutamate 5-semialdehyde  (cytosol)
   Genes: g.24323.CDS.73
   MetaNetX MNXR32423

9. Succinylglutamic semialdehyde dehydrogenase, EC 1.2.1.71
   H2O + NAD+ + N2-Succinyl-L-glutamate 5-semialdehyde => 2 H+ + NADH + N2-Succinyl-L-glutamate  (cytosol)
   Genes: g.24323.CDS.316
   MetaNetX MNXR4831

10. Succinylglutamate desuccinylase, EC 3.5.1.96
   H2O + N2-Succinyl-L-glutamate => L-glutamate + Succinate  (cytosol)
   Genes: g.24323.CDS.245 or g.24323.CDS.245
   MetaNetX MNXR32394

11. Adenosylmethionine Decarboxylase, EC 4.1.1.50
   S-Adenosyl-L-methionine + H+ <=> S-Adenosylmethioninamine + CO2  (cytosol)
   Genes: g.24323.CDS.2011
   MetaNetX MNXR484

12. allophanate hydrolase, EC 3.5.1.54
   Allophanate + H2O + 3 H+ => 2 CO2 + 2 Ammonium  (cytosol)
   Genes: g.24323.CDS.2636 or (g.24323.CDS.2736 and g.24323.CDS.2628)
   MetaNetX MNXR81667

13. arginine decarboxylase, EC 4.1.1.19
   L-arginine + H+ => agmatinium(2+) + CO2  (cytosol)
   Genes: g.24323.CDS.1891
   MetaNetX MNXR778

14. agmatinase, EC 3.5.3.11
   agmatinium(2+) + H2O => Putrescine + Urea  (cytosol)
   Genes: g.24323.CDS.1961
   MetaNetX MNXR558

15. Putrescine Transaminase, EC 2.6.1.29
   2-Oxoglutarate + Putrescine => 4-Aminobutanal + L-glutamate  (cytosol)
   Genes: g.24323.CDS.3516
   MetaNetX MNXR32288

16. Arginine succinyltransferase, EC 2.3.1.109
   L-arginine + Succinyl-CoA => CoA + H+ + N2-Succinyl-L-arginine  (cytosol)
   Genes: g.24323.CDS.406
   MetaNetX MNXR879

17. Succinylarginine dihydrolase, EC 2.6.1.69
   2 H2O + 2 H+ + N2-Succinyl-L-arginine => CO2 + 2 Ammonium + N2-Succinyl-L-ornithine  (cytosol)
   Genes: g.24323.CDS.135
   MetaNetX MNXR84149

18. Carbamate kinase
   ATP + CO2 + Ammonium => ADP + Carbamoyl phosphate + 2 H+  (cytosol)
   Genes: g.24323.CDS.1619

19. N-acetylornithine carbamoyltransferase, EC 2.1.3.9
   N(2)-acetyl-L-ornithine + Carbamoyl phosphate => N-Acetyl-L-citrulline + phosphate  (cytosol)
   Genes: 1115512.3.peg.3270
   MetaNetX MNXR8742

20. L-Erythro-4-Hydroxyglutamate:2-Oxoglutarate Aminotransferase, EC 2.6.1.1
   2-Oxoglutarate + erythro-4-hydroxy-L-glutamate(1-) => 4-hydroxy-2-oxoglutarate(2-) + L-glutamate  (cytosol)
   Genes: g.24323.CDS.3226 or g.24323.CDS.457 or g.24323.CDS.2308 or g.24323.CDS.2804 or g.24323.CDS.3555
   MetaNetX MNXR33771

21. 2-dehydro-3-deoxy-phosphogluconate aldolase, EC 4.1.2.14
   4-hydroxy-2-oxoglutarate(2-) <=> glyoxylate + Pyruvate  (cytosol)
   Genes: (g.24323.CDS.687 and (g.24323.CDS.3825 or g.24323.CDS.687)) or (g.24323.CDS.3825 or g.24323.CDS.687)
   MetaNetX MNXR1487

22. gamma-glutamyl-gamma aminobutyric acid dehydrogenase, EC 1.2.1.-
   gamma-glutamyl-gamma-butyraldehyde + H2O + NADP+ <=> gamma-glutamyl-gamma aminobutyric acid + 2 H+ + NADPH  (cytosol)
   Genes: g.24323.CDS.691 or g.24323.CDS.2265
   MetaNetX MNXR2598

23. Gamma-glutamyl-gamma aminobutyric acid dehydrogenase, NAD, EC 1.2.1.-
   gamma-glutamyl-gamma-butyraldehyde + H2O + NAD+ <=> gamma-glutamyl-gamma aminobutyric acid + 2 H+ + NADH  (cytosol)
   Genes: g.24323.CDS.691 or g.24323.CDS.2265
   MetaNetX MNXR85589

24. methylthioadenosine nucleosidase, EC 3.2.2.16
   5-Methylthioadenosine + H2O => 5-Methylthio-D-ribose + Adenine  (cytosol)
   Genes: g.24323.CDS.2668 and g.24323.CDS.2668
   MetaNetX MNXR3638

25. L-ProlineNADP+ 5-oxidoreductase, EC 1.5.1.2
   NADP+ + L-proline <=> 1-Pyrroline-5-carboxylate + 2 H+ + NADPH  (cytosol)
   Genes: 1115512.3.peg.2969
   MetaNetX MNXR7299

26. L-ProlineNAD+ 5-Oxidoreductase, EC 1.5.1.2, 1.5.99.8
   NAD+ + L-proline => 1-Pyrroline-5-carboxylate + 2 H+ + NADH  (cytosol)
   Genes: g.24323.CDS.2385
   Rhea 14108; KEGG R01248; MetaNetX MNXR102303

27. Proline Dehydrogenase, EC 1.5.-.-, 1.5.99.8
   FAD + L-proline => 1-Pyrroline-5-carboxylate + FADH2 + H+  (cytosol)
   Genes: g.24323.CDS.423
   KEGG R10507; MetaNetX MNXR103187

28. Proline dehydrogenase (trans-4-Hydroxy-L-proline), EC 1.5.99.8
   trans-4-hydroxy-L-proline + FAD <=> L-1-Pyrroline-3-hydroxy-5-carboxylate + FADH2 + H+  (cytosol)
   Genes: g.24323.CDS.423
   MetaNetX MNXR85051

29. Spermidine acetyltransferase, EC 2.3.1.57
   Acetyl-CoA + Spermidine => N(1)-acetylspermidinium(2+) + CoA + H+  (cytosol)
   Genes: g.24323.CDS.2549
   MetaNetX MNXR104491

30. Spermidine acetyltransferase (N8), EC 2.3.1.57, 2.6.1.29
   Acetyl-CoA + Spermidine => CoA + H+ + N(8)-acetylspermidinium(2+)  (cytosol)
   Genes: g.24323.CDS.2549
   MetaNetX MNXR104492

31. N-succinyl-L-citrulline desuccinylase (spontaneous)
   H2O + N-succinyl-L-citrulline => L-citrulline + H+ + Succinate  (cytosol)

Genes: g.24323.CDS.2541, 1115512.3.peg.3270, 1115512.3.2797_7.peg, g.24323.CDS.2011, g.24323.CDS.1961, g.24323.CDS.2636, g.24323.CDS.2736, g.24323.CDS.2628, g.24323.CDS.1891, g.24323.CDS.406, g.24323.CDS.1619, g.24323.CDS.687, g.24323.CDS.3825, g.24323.CDS.3226, g.24323.CDS.457, g.24323.CDS.2308, g.24323.CDS.2804, g.24323.CDS.3555, 1115512.3.4016.peg, g.24323.CDS.691, g.24323.CDS.2265, 1115512.3.4015.peg, g.24323.CDS.2668, 1115512.3.2206_17.peg, 1115512.3.2796_17.peg, 1115512.3.peg.2969, g.24323.CDS.2385, g.24323.CDS.423, g.24323.CDS.3516, g.24323.CDS.135, g.24323.CDS.245, g.24323.CDS.316, g.24323.CDS.73, g.24323.CDS.2549

Subsystem: Arginine and proline metabolism